A KEGG organism pathway
Organism: Bipolaris sorokiniana (Eukaryotes > Fungi > Ascomycetes > Dothideomycetes)
The steps and any description are KEGG's general ones. This genome's genes are matched to them by orthology.

Reaction sequence 1:
1. 5-Phospho-alpha-D-ribose 1-diphosphate <=> 1-(5-Phospho-D-ribosyl)-ATP. 1-(5-Phospho-D-ribosyl)-ATP + Diphosphate <=> ATP + 5-Phospho-alpha-D-ribose 1-diphosphate (R01071, EC 2.4.2.17). Catalysed by ATP phosphoribosyltransferase: COCSADRAFT_183046.
2. 1-(5-Phospho-D-ribosyl)-ATP => Phosphoribosyl-AMP. 1-(5-Phospho-D-ribosyl)-ATP + H2O <=> Phosphoribosyl-AMP + Diphosphate (R04035, EC 3.6.1.31). Catalysed by phosphoribosyl-ATP pyrophosphohydrolase / phosphoribosyl-AMP cyclohydrolase / histidinol dehydrogenase: COCSADRAFT_184845.
3. Phosphoribosyl-AMP => 5-(5-Phospho-D-ribosylaminoformimino)-1-(5-phosphoribosyl)-imidazole-4-carboxamide. Phosphoribosyl-AMP + H2O <=> 5-(5-Phospho-D-ribosylaminoformimino)-1-(5-phosphoribosyl)-imidazole-4-carboxamide (R04037, EC 3.5.4.19). Catalysed by phosphoribosyl-ATP pyrophosphohydrolase / phosphoribosyl-AMP cyclohydrolase / histidinol dehydrogenase: COCSADRAFT_184845.
4. 5-(5-Phospho-D-ribosylaminoformimino)-1-(5-phosphoribosyl)-imidazole-4-carboxamide <=> N-(5'-Phospho-D-1'-ribulosylformimino)-5-amino-1-(5''-phospho-D-ribosyl)-4-imidazolecarboxamide (R04640, EC 5.3.1.16). Catalysed by phosphoribosylformimino-5-aminoimidazole carboxamide ribotide isomerase: COCSADRAFT_168751.
5. N-(5'-Phospho-D-1'-ribulosylformimino)-5-amino-1-(5''-phospho-D-ribosyl)-4-imidazolecarboxamide => D-erythro-1-(Imidazol-4-yl)glycerol 3-phosphate. N-(5'-Phospho-D-1'-ribulosylformimino)-5-amino-1-(5''-phospho-D-ribosyl)-4-imidazolecarboxamide + L-Glutamine <=> D-erythro-1-(Imidazol-4-yl)glycerol 3-phosphate + 1-(5'-Phosphoribosyl)-5-amino-4-imidazolecarboxamide + L-Glutamate (R04558, EC 4.3.2.10). Catalysed by imidazole glycerol-phosphate synthase: COCSADRAFT_85214.
6. D-erythro-1-(Imidazol-4-yl)glycerol 3-phosphate => 3-(Imidazol-4-yl)-2-oxopropyl phosphate. D-erythro-1-(Imidazol-4-yl)glycerol 3-phosphate <=> 3-(Imidazol-4-yl)-2-oxopropyl phosphate + H2O (R03457, EC 4.2.1.19). Catalysed by imidazoleglycerol-phosphate dehydratase: COCSADRAFT_34330.
7. 3-(Imidazol-4-yl)-2-oxopropyl phosphate <=> L-Histidinol phosphate. L-Histidinol phosphate + 2-Oxoglutarate <=> 3-(Imidazol-4-yl)-2-oxopropyl phosphate + L-Glutamate (R03243, EC 2.6.1.9). Catalysed by histidinol-phosphate aminotransferase: COCSADRAFT_107906.
8. L-Histidinol phosphate => L-Histidinol. L-Histidinol phosphate + H2O <=> L-Histidinol + Orthophosphate (R03013, EC 3.1.3.15). Catalysed by histidinol-phosphatase (PHP family): COCSADRAFT_140639.
9. L-Histidinol => L-Histidinal. L-Histidinol + NAD+ <=> L-Histidinal + NADH + H+ (R03012, EC 1.1.1.23). Catalysed by phosphoribosyl-ATP pyrophosphohydrolase / phosphoribosyl-AMP cyclohydrolase / histidinol dehydrogenase: COCSADRAFT_184845.
10. L-Histidinal => L-Histidine. L-Histidinal + H2O + NAD+ <=> L-Histidine + NADH + H+ (R01163, EC 1.1.1.23). Catalysed by phosphoribosyl-ATP pyrophosphohydrolase / phosphoribosyl-AMP cyclohydrolase / histidinol dehydrogenase: COCSADRAFT_184845.

Reaction sequence 2:
1. L-Histidine => Hercynine. L-Histidine + 3 S-Adenosyl-L-methionine + H+ <=> Hercynine + 3 S-Adenosyl-L-homocysteine (R01169, EC 2.1.1.44). Catalysed by L-histidine Nalpha-methyltransferase / hercynylcysteine S-oxide synthase: COCSADRAFT_32544.
2. Hercynine => S-(Hercyn-2-yl)-L-cysteine S-oxide. Hercynine + L-Cysteine + Oxygen <=> S-(Hercyn-2-yl)-L-cysteine S-oxide + H2O (R11014, EC 1.21.3.10). Catalysed by L-histidine Nalpha-methyltransferase / hercynylcysteine S-oxide synthase: COCSADRAFT_32544.
3. S-(Hercyn-2-yl)-L-cysteine S-oxide => Ergothioneine. S-(Hercyn-2-yl)-L-cysteine S-oxide + Reduced acceptor <=> Ergothioneine + Pyruvate + Ammonia + Acceptor (R11023, EC 4.4.1.36). Catalysed by hercynylcysteine S-oxide lyase: COCSADRAFT_146021, COCSADRAFT_39937.

Further reactions:
- Imidazole-4-acetaldehyde => Imidazole-4-acetate. Imidazole-4-acetaldehyde + NAD+ + H2O <=> Imidazole-4-acetate + NADH + H+ (R04065, EC 1.2.1.3). Catalysed by aldehyde dehydrogenase (NAD+): COCSADRAFT_23003, COCSADRAFT_30293, COCSADRAFT_157857, COCSADRAFT_116875, COCSADRAFT_131194, COCSADRAFT_28936, COCSADRAFT_159504, COCSADRAFT_159481, COCSADRAFT_183174, COCSADRAFT_176750.
- N-Methylhistamine => Methylimidazole acetaldehyde. N-Methylhistamine + H2O + Oxygen <=> Methylimidazole acetaldehyde + Ammonia + Hydrogen peroxide (R04674, EC 1.4.3.4). Catalysed by monoamine oxidase: COCSADRAFT_94107.
- Carnosine => beta-Alanyl-N(pi)-methyl-L-histidine. S-Adenosyl-L-methionine + Carnosine <=> S-Adenosyl-L-homocysteine + beta-Alanyl-N(pi)-methyl-L-histidine (R02144, EC 2.1.1.22). Catalysed by carnosine N-methyltransferase: COCSADRAFT_103326.

The pathway described above: Histidine metabolism - Bipolaris sorokiniana
KEGG pathway bsc00340
Class: Metabolism > Amino acid metabolism

Modules complete in this genome:
- Histidine biosynthesis, PRPP => histidine (M00026)
- Ergothioneine biosynthesis, fungi, histidine => ergothioneine (M01061)
